Adenosylcobalamin biosynthesis in Thermoanaerobacter siderophilus SR4

Class: Cofactor biosynthesis. Proteins placed by automatic annotation (unreviewed entries).

Sub-pathway: cob(II)yrinate a,c-diamide from sirohydrochlorin (anaerobic route)
Step 10 of 10: cobyrinate a,c-diamide synthase (glutamine-hydrolyzing) (EC 6.3.5.11). Genes: cbiA (ThesiDRAFT1_0184, I8R1H6)
  cob(II)yrinate + 2 L-glutamine + 2 ATP + 2 H2O = cob(II)yrinate a,c diamide + 2 L-glutamate + 2 ADP + 2 phosphate + 2 H(+) [RHEA:26289]

Sub-pathway: adenosylcobalamin from cob(II)yrinate a,c-diamide
Step 5 of 7: adenosylcobinamide-phosphate guanylyltransferase (EC 2.7.7.62); adenosylcobinamide kinase (EC 2.7.1.156). Genes: ThesiDRAFT1_0178 (I9KQQ6)
  adenosylcob(III)inamide phosphate + GTP + H(+) = adenosylcob(III)inamide-GDP + diphosphate [RHEA:22712]
  adenosylcob(III)inamide + ATP = adenosylcob(III)inamide phosphate + ADP + H(+) [RHEA:15769]
  adenosylcob(III)inamide + GTP = adenosylcob(III)inamide phosphate + GDP + H(+) [RHEA:15765]
Step 7 of 7: adenosylcobinamide-GDP ribazoletransferase (EC 2.7.8.26). Genes: cobS (ThesiDRAFT1_0177, I8QWB1)
  alpha-ribazole + adenosylcob(III)inamide-GDP = adenosylcob(III)alamin + GMP + H(+) [RHEA:16049]
  alpha-ribazole 5'-phosphate + adenosylcob(III)inamide-GDP = adenosylcob(III)alamin 5'-phosphate + GMP + H(+) [RHEA:23560]

Not placed at a step:
Member: threonine-phosphate decarboxylase (EC 4.1.1.81). Genes: ThesiDRAFT1_0179 (I8R1H2)
  O-phospho-L-threonine + H(+) = (R)-1-aminopropan-2-yl phosphate + CO2 [RHEA:11492]
Other members. Genes: cobD (ThesiDRAFT1_0182, I8QWB4), ThesiDRAFT1_0174 (I8R1G8), cobQ (ThesiDRAFT1_0183, I9KQR1)
